One subsystem of AGORA2 Roseburia faecis ERR2230155, a genome-scale metabolic model of Roseburia faecis ERR2230155, version 2.01: 9 reactions and 8 genes.

- 2 Acetyl-CoA <=> Acetoacetyl-CoA + CoA in the cytosol. Acetyl Coenzyme A C-Acetyltransferase (EC 2.3.1.9), encoded by ERR2230155.contigs.RAST.CDS.3677 or ERR2230155.contigs.RAST.CDS.3677.
- chorismate + L-glutamine => anthranilate + L-glutamate + H+ + Pyruvate in the cytosol. anthranilate synthase (EC 4.1.3.27), encoded by ERR2230155.contigs.RAST.CDS.3434 and ERR2230155.contigs.RAST.CDS.3433.
- anthranilate + 5-Phospho-alpha-D-ribose 1-diphosphate => Diphosphate + N-(5-Phospho-D-ribosyl)anthranilate in the cytosol. anthranilate phosphoribosyltransferase (EC 2.4.2.18), encoded by ERR2230155.contigs.RAST.CDS.3428.
- N-(5-Phospho-D-ribosyl)anthranilate <=> 1-(2-Carboxyphenylamino)-1-deoxy-D-ribulose 5-phosphate in the cytosol. phosphoribosylanthranilate isomerase (EC 5.3.1.24), encoded by ERR2230155.contigs.RAST.CDS.3431.
- 1-(2-Carboxyphenylamino)-1-deoxy-D-ribulose 5-phosphate + H+ => C-(3-Indolyl)-glycerol 3-phosphate + CO2 + H2O in the cytosol. indole-3-glycerol-phosphate synthase (EC 4.1.1.48), encoded by ERR2230155.contigs.RAST.CDS.3432.
- C-(3-Indolyl)-glycerol 3-phosphate + L-serine => Glyceraldehyde 3-phosphate + H2O + L-tryptophan in the cytosol. tryptophan synthase (indoleglycerol phosphate) (EC 4.2.1.20), encoded by ERR2230155.contigs.RAST.CDS.3429 and ERR2230155.contigs.RAST.CDS.3430.
- C-(3-Indolyl)-glycerol 3-phosphate <=> Glyceraldehyde 3-phosphate + Indole in the cytosol. (1S,2R)-1-C-(indol-3-yl)glycerol 3-phosphate (EC 4.2.1.20), encoded by ERR2230155.contigs.RAST.CDS.3429 and ERR2230155.contigs.RAST.CDS.3430.
- Indole + L-serine => H2O + L-tryptophan in the cytosol. tryptophan synthase (indole) (EC 4.2.1.122, 4.2.1.20), encoded by ERR2230155.contigs.RAST.CDS.3430 and ERR2230155.contigs.RAST.CDS.3429.
- chorismate + Ammonium => anthranilate + H2O + H+ + Pyruvate in the cytosol. anthranilate synthase 2 (EC 4.1.3.27), encoded by ERR2230155.contigs.RAST.CDS.3433 and ERR2230155.contigs.RAST.CDS.3434.

Subsystem: Tryptophan metabolism